L-tryptophan biosynthesis in Roseivirga seohaensis subsp. aquiponti

Class: Amino-acid biosynthesis. Proteins placed by automatic annotation (unreviewed entries).

Sub-pathway: L-tryptophan from chorismate
Step 2 of 5: anthranilate phosphoribosyltransferase (EC 2.4.2.18). Genes: trpD (OB69_13160, A0A0L8AIX2)
  N-(5-phospho-beta-D-ribosyl)anthranilate + diphosphate = 5-phospho-alpha-D-ribose 1-diphosphate + anthranilate [RHEA:11768]
Step 3 of 5: phosphoribosylanthranilate isomerase (EC 5.3.1.24). Genes: trpF (OB69_18185, A0A0L8AGF7)
  N-(5-phospho-beta-D-ribosyl)anthranilate = 1-(2-carboxyphenylamino)-1-deoxy-D-ribulose 5-phosphate [RHEA:21540]
Step 4 of 5: indole-3-glycerol-phosphate synthase (EC 4.1.1.48). Genes: OB69_13155 (A0A0L8AJ56)
  1-(2-carboxyphenylamino)-1-deoxy-D-ribulose 5-phosphate + H(+) = (1S,2R)-1-C-(indol-3-yl)glycerol 3-phosphate + CO2 + H2O [RHEA:23476]
Step 5 of 5: tryptophan synthase (EC 4.2.1.20). Genes: trpB (OB69_17540, A0A0L8AGC9), trpA (OB69_17535, A0A0L8AGQ9)
  (1S,2R)-1-C-(indol-3-yl)glycerol 3-phosphate + L-serine = D-glyceraldehyde 3-phosphate + L-tryptophan + H2O [RHEA:10532]

Not placed at a step:
Other members. Genes: OB69_05050 (A0A0L8AN67)
